Homologous recombination - Candidatus Portiera aleyrodidarum BT-B-HRs
KEGG pathway ply03440
Organism: Candidatus Portiera aleyrodidarum BT-B-HRs (Prokaryotes > Bacteria > other Gammaproteobacteria > Portiera)
Projected from a reference pathway through KEGG orthologs, so not all of it need apply to this organism.
Class: Genetic Information Processing > Replication and repair

Genes:
- C530_132: Polyribonucleotide nucleotidyltransferase [K00962; EC 2.7.7.8]
- C530_120: Replicative DNA helicase [K02314; EC 5.6.2.3]
- C530_168: DNA polymerase III alpha subunit [K02337; EC 2.7.7.7]
